Pathway: Protein export - Enhydra lutris kenyoni (northern sea otter)
KEGG pathway elk03060
Organism: Enhydra lutris kenyoni (northern sea otter) (Eukaryotes > Animals > Mammals > Carnivora)
Genes are placed on KEGG's reference pathway by orthology. The organism may not use every step.
Class: Genetic Information Processing > Folding, sorting and degradation

The protein export is the active transport of proteins from the cytoplasm to the exterior of the cell, or to the periplasmic compartment in Gram-negative bacteria. The sec dependent pathway is the general protein export system that transports newly synthesized proteins into or across the cell membrane. The translocation channel is formed from a conserved trimeric membrane protein complex, called the Sec61/SecY complex. The twin-arginine translocation (Tat) pathway is another protein transport system that transports folded proteins in bacteria, archaea, and chloroplasts. Many Tat systems comprise three functionally different membrane proteins, TatA, TatB, and TatC, but TatA and TatE seem to have overlapping functions, with TatA having by far the more important role.

## Genes
- GET3 (111162504): ATPase ASNA1 isoform X1 [K01551; EC 7.3.2.7, 7.3.-.-]
- 111148279: signal recognition particle subunit SRP19 [K03105]
- SRP54 (111161802): signal recognition particle 54 kDa protein isoform X1 [K03106; EC 3.6.5.4]
- 111160314: signal recognition particle subunit SRP68 [K03107]
- 111149062: signal recognition particle subunit SRP72 [K03108]
- 111150916: signal recognition particle subunit SRP9 [K03109]
- OXA1L (111158435): YidC/Oxa1 family membrane protein insertase [K03217]
- SEC61G (111157034): protein transport protein SEC61 subunit gamma and related proteins [K07342]
- SEC61B (111146146): protein transport protein SEC61 subunit beta [K09481]
- 111146005: 78 kDa glucose-regulated protein isoform X1 [K09490; EC 5.6.1.10]
- 111158295: translocation protein SEC63 homolog [K09540]
- 111149982: mitochondrial inner membrane protease subunit 1 isoform X1 [K09647; EC 3.4.21.-]
- 111147359: mitochondrial inner membrane protease subunit 2 [K09648; EC 3.4.21.-]
- SEC61A2 (111155570): protein transport protein Sec61 subunit alpha [K10956]
- SEC61A1 (111159083): protein transport protein Sec61 subunit alpha [K10956]
- 111150175: translocation protein SEC62 [K12275]
- 111143835: signal peptidase complex subunit 1 [K12946; EC 3.4.-.-]
- 111159491: signal peptidase complex subunit 2 [K12947; EC 3.4.-.-]
- 111144517: signal peptidase complex subunit 3 [K12948; EC 3.4.-.-]
- 111152632: signal peptidase complex catalytic subunit SEC11A [K13280; EC 3.4.21.89]
- 111154212: signal peptidase complex catalytic subunit SEC11C isoform X1 [K13280; EC 3.4.21.89]
- SRPRA (111153704): signal recognition particle receptor subunit alpha [K13431]
- SGTA (111161715): small glutamine-rich tetratricopeptide repeat-containing protein alpha [K16365]
- 111155623: tail-anchored protein insertion receptor WRB [K22384]
- GET4 (111146170): Golgi to ER traffic protein 4 homolog isoform X1 [K23387]
- 111143718: ubiquitin-like protein 4B [K23388]
- BAG6 (111152232): large proline-rich protein BAG6 isoform X1 [K23390]
- 111152916: transmembrane protein 208 isoform X1 [K27164]
